One subsystem of EMBL GEMs Spirosoma radiotolerans DG5A, a genome-scale metabolic model of Spirosoma radiotolerans DG5A: 7 reactions and 14 genes.
The model file names no subsystems; reactions are grouped by the subsystem or pathway that their identifiers have in BiGG, VMH, KEGG or MetaCyc, so a group may be only a fragment of its pathway.

1. Alanine racemase, EC 5.1.1.1
   L-Alanine <-> D-Alanine  (cytosol)
   Genes: WP_046574123.1

2. D-Amino acid dehydrogenase, EC 1.4.99.1
   D-Alanine + FAD + H2O -> FADH2 + Ammonium + Pyruvate  (cytosol)
   Genes: WP_046574430.1 or WP_046575910.1

3. L-alanine transaminase, EC 2.6.1.2
   2-Oxoglutarate + L-Alanine <-> L-Glutamate + Pyruvate  (cytosol)
   Genes: WP_046375697.1 or WP_046574622.1 or WP_046579470.1 or WP_046579738.1

4. Aspartate transaminase, EC 2.6.1.1
   2-Oxoglutarate + L-Aspartate <-> L-Glutamate + Oxaloacetate  (cytosol)
   Genes: WP_046375697.1 or WP_046376157.1 or WP_046576975.1 or WP_046577339.1 or WP_046579470.1 or WP_046579738.1

5. L-asparaginase, EC 3.5.1.38
   L-Asparagine + H2O -> L-Aspartate + Ammonium  (cytosol)
   Genes: WP_046574097.1 or WP_046577941.1

6. Asparagine synthase (glutamine-hydrolysing), EC 6.3.5.4
   L-Aspartate + ATP + L-Glutamine + H2O -> AMP + L-Asparagine + L-Glutamate + H+ + Diphosphate  (cytosol)
   Genes: WP_046376163.1

7. L-aspartate oxidase, EC 1.4.3.2
   L-Aspartate + H2O + O2 -> Hydrogen peroxide + Ammonium + Oxaloacetate  (cytosol)
   Genes: WP_046578694.1

Subsystem: Alanine and Aspartate Metabolism